O-Antigen nucleotide sugar biosynthesis - Pseudomonas benzopyrenica
KEGG pathway pben00541
Organism: Pseudomonas benzopyrenica (Prokaryotes > Bacteria > other Gammaproteobacteria > Pseudomonas)
Projected from a reference pathway through KEGG orthologs, so not all of it need apply to this organism.
Only part of this genome's gene assignments is listed here.
Class: Metabolism > Glycan biosynthesis and metabolism

[Und-P-alpha-L-Ara4N biosynthesis, UDP-Glc => UDP-L-Ara4FN => Und-P-alpha-L-Ara4N (module M00761, complete in this genome)]
1. UDP-glucose => UDP-glucuronate. Reaction R00286.
2. UDP-glucuronate => UDP-L-Ara4O. Reaction R07658.
3. UDP-L-Ara4O => UDP-L-Ara4N. UDP-L-Ara4O + L-Glutamate <=> UDP-L-Ara4N + 2-Oxoglutarate (R07659, EC 2.6.1.87). Catalysed by UDP-4-amino-4-deoxy-L-arabinose-oxoglutarate aminotransferase: arnB (V6W80_23085).
4. UDP-L-Ara4N => UDP-L-Ara4FN. Reaction R07660.
5. UDP-L-Ara4FN => Undecaprenyl phosphate alpha-L-Ara4FN. UDP-L-Ara4FN + di-trans,poly-cis-Undecaprenyl phosphate <=> Undecaprenyl phosphate alpha-L-Ara4FN + UDP (R07661, EC 2.4.2.53). Catalysed by undecaprenyl-phosphate 4-deoxy-4-formamido-L-arabinose transferase: arnC (V6W80_23080).
6. Undecaprenyl phosphate alpha-L-Ara4FN => Undecaprenyl phosphate alpha-L-Ara4N. Undecaprenyl phosphate alpha-L-Ara4FN + H2O <=> Undecaprenyl phosphate alpha-L-Ara4N + Formate (R07662, EC 3.5.1.-). Catalysed by undecaprenyl phosphate-alpha-L-ara4FN deformylase: arnD (V6W80_23070).

[dTDP-L-Rha biosynthesis, Glc-1P => dTDP-L-Rha (module M00793, complete in this genome)]
1. D-Glucose 1-phosphate => dTDP-glucose. dTTP + D-Glucose 1-phosphate <=> Diphosphate + dTDP-glucose (R02328, EC 2.7.7.24). Catalysed by glucose-1-phosphate thymidylyltransferase: rfbA (V6W80_15925).
2. dTDP-glucose => dTDP-4-oxo-6-deoxy-D-glucose. dTDP-glucose <=> dTDP-4-oxo-6-deoxy-D-glucose + H2O (R06513, EC 4.2.1.46). Catalysed by dTDP-glucose 4,6-dehydratase: rfbB (V6W80_15930).
3. dTDP-4-oxo-6-deoxy-D-glucose <=> dTDP-4-dehydro-beta-L-rhamnose (R06514, EC 5.1.3.13). Catalysed by dTDP-4-dehydrorhamnose 3,5-epimerase: rfbC (V6W80_15920).
4. dTDP-4-dehydro-beta-L-rhamnose => dTDP-L-rhamnose. Reaction R02777.

[ADP-LDmanHep biosynthesis, sedoheptulose-7P => ADP-LDmanHep (module M00064, partly present)]
1. Sedoheptulose 7-phosphate => D-glycero-beta-D-manno-Heptose 7-phosphate. Reaction R05645.
2. D-glycero-beta-D-manno-Heptose 7-phosphate => D-glycero-beta-D-manno-Heptose 1,7-bisphosphate. ATP + D-glycero-beta-D-manno-Heptose 7-phosphate <=> ADP + D-glycero-beta-D-manno-Heptose 1,7-bisphosphate (R05646, EC 2.7.1.167). Catalysed by D-beta-D-heptose 7-phosphate kinase / D-beta-D-heptose 1-phosphate adenosyltransferase: hldE (V6W80_04350).
3. D-glycero-beta-D-manno-Heptose 1,7-bisphosphate => D-glycero-beta-D-manno-Heptose 1-phosphate. D-glycero-beta-D-manno-Heptose 1,7-bisphosphate + H2O <=> D-glycero-beta-D-manno-Heptose 1-phosphate + Orthophosphate (R05647, EC 3.1.3.82). Catalysed by D-glycero-D-manno-heptose 1,7-bisphosphate phosphatase: gmhB (V6W80_00030).
4. D-glycero-beta-D-manno-Heptose 1-phosphate => ADP-D-glycero-beta-D-manno-heptose. ATP + D-glycero-beta-D-manno-Heptose 1-phosphate <=> Diphosphate + ADP-D-glycero-beta-D-manno-heptose (R05644, EC 2.7.7.70). Catalysed by D-beta-D-heptose 7-phosphate kinase / D-beta-D-heptose 1-phosphate adenosyltransferase: hldE.
5. ADP-D-glycero-beta-D-manno-heptose => ADP-L-glycero-beta-D-manno-heptose. Reaction R05176.

[CMP-KDO biosynthesis, ribulose-5P => CMP-KDO (module M00063, partly present)]
1. D-Ribulose 5-phosphate <=> D-Arabinose 5-phosphate. Reaction R01530.
2. D-Arabinose 5-phosphate => 3-Deoxy-D-manno-octulosonate 8-phosphate. 3-Deoxy-D-manno-octulosonate 8-phosphate + Orthophosphate <=> Phosphoenolpyruvate + D-Arabinose 5-phosphate + H2O (R03254, EC 2.5.1.55). Catalysed by 2-dehydro-3-deoxyphosphooctonate aldolase (KDO 8-P synthase): kdsA (V6W80_06275).
3. 3-Deoxy-D-manno-octulosonate 8-phosphate => 3-Deoxy-D-manno-octulosonate. Reaction R03350.
4. 3-Deoxy-D-manno-octulosonate => CMP-3-deoxy-D-manno-octulosonate. CTP + 3-Deoxy-D-manno-octulosonate <=> Diphosphate + CMP-3-deoxy-D-manno-octulosonate (R03351, EC 2.7.7.38). Catalysed by 3-deoxy-manno-octulosonate cytidylyltransferase (CMP-KDO synthetase): kdsB (V6W80_18055).

[Further reactions]
- UDP-N-acetyl-alpha-D-glucosamine => UDP-2-acetamido-4-dehydro-2,6-dideoxyglucose. UDP-N-acetyl-alpha-D-glucosamine <=> UDP-2-acetamido-4-dehydro-2,6-dideoxyglucose + H2O (R10266, EC 4.2.1.135). Catalysed by UDP-N-acetylglucosamine 4,6-dehydratase: V6W80_15935.
- D-glycero-alpha-D-manno-Heptose 1,7-bisphosphate => D-glycero-alpha-D-manno-Heptose 1-phosphate. D-glycero-alpha-D-manno-Heptose 1,7-bisphosphate + H2O <=> D-glycero-alpha-D-manno-Heptose 1-phosphate + Orthophosphate (R09771, EC 3.1.3.83). Catalysed by D-glycero-D-manno-heptose 1,7-bisphosphate phosphatase: gmhB.
- GDP-mannose => GDP-4-dehydro-6-deoxy-D-mannose. GDP-mannose <=> GDP-4-dehydro-6-deoxy-D-mannose + H2O (R00888, EC 4.2.1.47). Catalysed by GDPmannose 4,6-dehydratase: gmd (V6W80_00735).
- D-Glucose 1-phosphate <=> UDP-glucose. UTP + D-Glucose 1-phosphate <=> Diphosphate + UDP-glucose (R00289, EC 2.7.7.9). Catalysed by UTP--glucose-1-phosphate uridylyltransferase: galU (V6W80_10250).
- N-Acetyl-alpha-D-glucosamine 1-phosphate => UDP-N-acetyl-alpha-D-glucosamine. UTP + N-Acetyl-alpha-D-glucosamine 1-phosphate <=> Diphosphate + UDP-N-acetyl-alpha-D-glucosamine (R00416, EC 2.7.7.23). Catalysed by bifunctional UDP-N-acetylglucosamine pyrophosphorylase / glucosamine-1-phosphate N-acetyltransferase: glmU (V6W80_23780).

[Modules complete in this genome]
- Und-P-alpha-L-Ara4N biosynthesis, UDP-Glc => UDP-L-Ara4FN => Und-P-alpha-L-Ara4N (M00761)
- dTDP-L-Rha biosynthesis, Glc-1P => dTDP-L-Rha (M00793)
- UDP-QuiNAc biosynthesis, UDP-GlcNAc => UDP-QuiNAc (M01009)
- GDP-6-deoxy-Tal biosynthesis, GDP-Man => GDP-6-deoxy-Tal (M01019)
